AGORA2 Dorea longicatena ERR1022324: Vitamin B12 metabolism
Organism: Dorea longicatena ERR1022324
22 reactions and 13 genes.

- ATP + Cobinamide + H+ <-> Adenosyl cobinamide + triphosphate(5-) in the cytosol. Cobinamide adenyltransferase (EC 2.5.1.17), encoded by ERR1022324.contigs.RAST.CDS.1386.
- Adenosyl cobinamide + ATP -> Adenosyl cobinamide phosphate + ADP + H+ in the cytosol. Adenosyl cobinamide kinase (EC 2.7.1.156), encoded by ERR1022324.contigs.RAST.CDS.2482.
- Adenosyl cobinamide phosphate + GTP + H+ -> Adenosine-GDP-cobinamide + Diphosphate in the cytosol. Adenosyl cobinamide phosphate guanyltransferase (EC 2.7.1.156), encoded by ERR1022324.contigs.RAST.CDS.2482.
- Adenosine-GDP-cobinamide + N1-(alpha-D-ribosyl)-5,6-dimethylbenzimidazole -> Adenosylcobalamin + GMP + H+ in the cytosol. Adenosylcobalamin 5-phosphate synthase (EC 3.1.3.73), encoded by ERR1022324.contigs.RAST.CDS.2483.
- Adenosyl cobinamide + GTP -> Adenosyl cobinamide phosphate + GDP + H+ in the cytosol. Adenosyl cobinamide kinase (GTP) (EC 2.7.1.156), encoded by ERR1022324.contigs.RAST.CDS.2482.
- cobalt-precorrin 8 <-> Cobyrinate in the cytosol. precorrin-8X methylmutase (EC 5.4.1.2), encoded by ERR1022324.contigs.RAST.CDS.2490.
- 2 S-Adenosyl-L-methionine + Coproporphyrinogen III -> 2 CO2 + 2 5-Deoxyadenosine + 2 L-methionine + Protoporphyrinogen IX in the cytosol. Oxygen Independent coproporphyrinogen-III oxidase (EC 1.3.99.22), no gene assigned.
- ATP + Cob(I)yrinate a,c diamide + H+ -> Adenosyl cobyrinate diamide + triphosphate(5-) in the cytosol. cob(I)yrinic acid a,c-diamide adenosyltransferase (EC 2.5.1.17), encoded by ERR1022324.contigs.RAST.CDS.1386.
- Adenosyl cobyrinate diamide + 4 ATP + 4 L-glutamine + 4 H2O -> adenosyl-cobyric acid + 4 ADP + 4 L-glutamate + 4 H+ + 4 phosphate in the cytosol. adenosylcobyric acid synthase (glutamine-hydrolysing) (EC 6.3.5.10), encoded by ERR1022324.contigs.RAST.CDS.2489.
- adenosyl-cobyric acid + 1-Aminopropan-2-ol + ATP -> Adenosyl cobinamide + ADP + H+ + phosphate in the cytosol. adenosylcobinamide-phosphate synthase (EC 6.3.1.10), encoded by ERR1022324.contigs.RAST.CDS.2486.
- adenosyl-cobyric acid + D-1-Aminopropan-2-ol O-phosphate + ATP -> Adenosyl cobinamide phosphate + ADP + H+ + phosphate in the cytosol. adenosylcobinamide-phosphate synthase (EC 6.3.1.10), encoded by ERR1022324.contigs.RAST.CDS.2486.
- S-Adenosyl-L-methionine + Precorrin 3B -> S-Adenosyl-L-homocysteine + 3 H+ + Precorrin 4 in the cytosol. precorrin-3B C17-methyltransferase (EC 2.1.1.131), encoded by ERR1022324.contigs.RAST.CDS.2478.
- S-Adenosyl-L-methionine + Precorrin 4 -> S-Adenosyl-L-homocysteine + H+ + Precorrin 5 in the cytosol. precorrin-4 C11-methyltransferase (EC 2.1.1.133), encoded by ERR1022324.contigs.RAST.CDS.2476.
- S-Adenosyl-L-methionine + dihydrosirohydrochlorin -> S-Adenosyl-L-homocysteine + H+ + Precorrin 3 A in the cytosol. precorrin-2 C20-methyltransferase (EC 2.1.1.130), encoded by ERR1022324.contigs.RAST.CDS.744.
- H+ + Precorrin 8 -> Hydrogenobyrinate in the cytosol. precorrin-8X methylmutase (EC 5.4.1.2), encoded by ERR1022324.contigs.RAST.CDS.2490.
- N1-(5-Phospho-alpha-D-ribosyl)-5,6-dimethylbenzimidazole + H2O -> phosphate + N1-(alpha-D-ribosyl)-5,6-dimethylbenzimidazole in the cytosol. alpha-ribazole 5-phosphate phosphatase (EC 3.1.3.-), encoded by ERR1022324.contigs.RAST.CDS.2485.
- Co2+ + sirohydrochlorin -> cobalt-precorrin 2 + H+ in the cytosol. sirohydrochlorin cobaltochelatase, irreversible (EC 4.99.1.3), encoded by ERR1022324.contigs.RAST.CDS.835 or ERR1022324.contigs.RAST.CDS.834.
- S-Adenosyl-L-methionine + cobalt-precorrin 2 -> S-Adenosyl-L-homocysteine + cobalt-precorrin 3 + H+ in the cytosol. precorrin-2 C20-methyltransferase (EC 2.1.1.130), encoded by ERR1022324.contigs.RAST.CDS.744.
- S-Adenosyl-L-methionine + cobalt-precorrin 3 -> S-Adenosyl-L-homocysteine + cobalt-precorrin 4 in the cytosol. precorrin-3B C17-methyltransferase (EC 2.1.1.131), encoded by ERR1022324.contigs.RAST.CDS.2478.
- S-Adenosyl-L-methionine + cobalt-precorrin 4 -> S-Adenosyl-L-homocysteine + cobalt-precorrin 5 + H+ in the cytosol. precorrin-4 C11-methyltransferase (EC 2.1.1.133), encoded by ERR1022324.contigs.RAST.CDS.2476.
- Fe2+ + sirohydrochlorin -> 3 H+ + Siroheme in the cytosol. sirohydrochlorin ferrochelatase (EC 2.1.1.107, 1.3.1.76, 4.99.1.4), encoded by ERR1022324.contigs.RAST.CDS.834.
- H+ + L-Threonine O-3-phosphate -> D-1-Aminopropan-2-ol O-phosphate + CO2 in the cytosol. threonine-phosphate decarboxylase (EC 4.1.1.81), encoded by ERR1022324.contigs.RAST.CDS.2488.